Membrane Lipid Metabolism in Xanthomonas sacchari R1
Subsystem of EMBL GEMs Xanthomonas sacchari R1, a genome-scale metabolic model of Xanthomonas sacchari R1. It holds 53 reactions and 30 genes.
The model file names no subsystems; reactions are grouped by the subsystem or pathway that their identifiers have in BiGG, VMH, KEGG or MetaCyc, so a group may be only a fragment of its pathway.

reaction | equation | compartment | EC | gene rule | PMID
Acyl-CoA dehydrogenase (butanoyl-CoA) | Butanoyl-CoA + FAD <-> Crotonoyl-CoA + FADH2 | cytosol | 1.3.99.3 | WP_017907602.1 or WP_017910880.1 or WP_043091863.1 or WP_043092717.1 | -
3-hydroxyacyl-CoA dehydratase (3-hydroxybutanoyl-CoA) | (S)-3-Hydroxybutanoyl-CoA <-> Crotonoyl-CoA + H2O | cytosol | 4.2.1.55 | WP_043092102.1 or WP_043092737.1 or WP_043093842.1 or WP_043095165.1 | -
Acyl-CoA dehydrogenase (hexanoyl-CoA) | FAD + Hexanoyl-CoA (n-C6:0CoA) <-> FADH2 + Trans-Hex-2-enoyl-CoA | cytosol | 1.3.99.3 | WP_017907602.1 or WP_017910880.1 or WP_043091863.1 or WP_043092717.1 | -
3-hydroxyacyl-CoA dehydratase (3-hydroxyhexanoyl-CoA) | (S)-3-Hydroxyhexanoyl-CoA <-> H2O + Trans-Hex-2-enoyl-CoA | cytosol | 4.2.1.74 | WP_043092102.1 or WP_043092737.1 or WP_043093842.1 or WP_043095165.1 | -
Acyl-CoA dehydrogenase (octanoyl-CoA) | FAD + Octanoyl-CoA (n-C8:0CoA) <-> FADH2 + Trans-Oct-2-enoyl-CoA | cytosol | 1.3.99.3 | WP_017907602.1 or WP_017910880.1 or WP_043091863.1 or WP_043092717.1 | -
3-hydroxyacyl-CoA dehydratase (3-hydroxyoctanoyl-CoA) | (S)-3-Hydroxyoctanoyl-CoA <-> H2O + Trans-Oct-2-enoyl-CoA | cytosol | 4.2.1.74 | WP_043092102.1 or WP_043092737.1 or WP_043093842.1 or WP_043095165.1 | -
Acyl-CoA dehydrogenase (dodecanoyl-CoA) | Dodecanoyl-CoA (n-C12:0CoA) + FAD -> Trans-Dodec-2-enoyl-CoA + FADH2 | cytosol | 1.3.99.3 | WP_017907602.1 or WP_017910880.1 or WP_043091863.1 or WP_043092717.1 | -
3-hydroxyacyl-CoA dehydratase (3-hydroxydodecanoyl-CoA) | (S)-3-Hydroxydodecanoyl-CoA <-> Trans-Dodec-2-enoyl-CoA + H2O | cytosol | 4.2.1.74 | WP_043092102.1 or WP_043092737.1 or WP_043095165.1 | -
Acyl-CoA dehydrogenase (tetradecanoyl-CoA) | FAD + Tetradecanoyl-CoA (n-C14:0CoA) <-> FADH2 + Trans-Tetradec-2-enoyl-CoA | cytosol | 1.3.99.3 | WP_017907602.1 or WP_017910880.1 or WP_043091863.1 or WP_043092717.1 | -
3-cis-2-trans-enoyl-CoA isomerase | Tetradecenoyl-CoA (n-C14:1CoA) <-> Trans-Tetradec-2-enoyl-CoA | cytosol | 5.3.3.8 | WP_043095165.1 or WP_043095739.1 | -
3-hydroxyacyl-CoA dehydratase (3-hydroxytetradecanoyl-CoA) | (S)-3-Hydroxytetradecanoyl-CoA <-> H2O + Trans-Tetradec-2-enoyl-CoA | cytosol | 4.2.1.74 | WP_043092102.1 or WP_043092737.1 or WP_043093842.1 or WP_043095165.1 | -
Acyl-CoA dehydrogenase (octadecanoyl-CoA) | FAD + Stearoyl-CoA (n-C18:0CoA) <-> FADH2 + Trans-Octadec-2-enoyl-CoA | cytosol | - | WP_017907602.1 or WP_017910880.1 or WP_043091863.1 or WP_043092717.1 | -
3-cis-2-trans-enoyl-CoA isomerase | Octadecenoyl-CoA (n-C18:1CoA) <-> Trans-Octadec-2-enoyl-CoA | cytosol | 5.3.3.8 | WP_043095165.1 or WP_043095739.1 | -
3-hydroxyacyl-CoA dehydratase (3-hydroxyoctadecanoyl-CoA) | (S)-3-Hydroxyoctadecanoyl-CoA <-> H2O + Trans-Octadec-2-enoyl-CoA | cytosol | 4.2.1.134 | WP_043092737.1 or WP_043095165.1 | -
3-cis-2-trans-enoyl-CoA isomerase | Hexadecenoyl-CoA (n-C16:1CoA) <-> Trans-Hexadec-2-enoyl-CoA | cytosol | 5.3.3.8 | WP_043095165.1 or WP_043095739.1 | -
Acyl-CoA dehydrogenase (hexadecanoyl-CoA) | FAD + Palmitoyl-CoA (n-C16:0CoA) <-> FADH2 + Trans-Hexadec-2-enoyl-CoA | cytosol | 1.3.99.3 | WP_017907602.1 or WP_017910880.1 or WP_043091863.1 or WP_043092717.1 | -
3-hydroxyacyl-CoA dehydratase (3-hydroxyhexadecanoyl-CoA) | (S)-3-Hydroxyhexadecanoyl-CoA <-> H2O + Trans-Hexadec-2-enoyl-CoA | cytosol | 4.2.1.74 | WP_043092102.1 or WP_043092737.1 or WP_043093842.1 or WP_043095165.1 | -
Acetyl-CoA C-acetyltransferase | 2 Acetyl-CoA <-> Acetoacetyl-CoA + CoA | cytosol | 2.3.1.9 | RAB71_RS20740 or WP_043092103.1 or WP_043092714.1 or WP_043094162.1 | -
3-hydroxyacyl-CoA dehydrogenase (acetoacetyl-CoA) | Acetoacetyl-CoA + H+ + NADH <-> (S)-3-Hydroxybutanoyl-CoA + NAD+ | cytosol | 1.1.1.35 | WP_043092102.1 or WP_043092737.1 | -
3-hydroxyacyl-CoA dehydrogenase (acetoacetyl-CoA) | (S)-3-Hydroxybutanoyl-CoA + NAD+ -> Acetoacetyl-CoA + H+ + NADH | cytosol | 1.1.1.35 | WP_043091921.1 or WP_043092737.1 or WP_043095739.1 | -
3-ketoacyl-CoA thiolase | Acetoacetyl-CoA + CoA -> 2 Acetyl-CoA | cytosol | 2.3.1.9 | RAB71_RS20740 or WP_043092714.1 | -
Acetyl-CoA C-acyltransferase (butanoyl-CoA) (r) | Acetyl-CoA + Butanoyl-CoA <-> 3-Oxohexanoyl-CoA + CoA | cytosol | 2.3.1.9 | RAB71_RS20740 or WP_043092103.1 or WP_043092714.1 | -
3-hydroxyacyl-CoA dehydrogenase (3-oxohexanoyl-CoA) | 3-Oxohexanoyl-CoA + H+ + NADH <-> (S)-3-Hydroxyhexanoyl-CoA + NAD+ | cytosol | 1.1.1.35 | WP_043092102.1 or WP_043092737.1 | -
3-hydroxyacyl-CoA dehydrogenase (3-oxohexanoyl-CoA) | (S)-3-Hydroxyhexanoyl-CoA + NAD+ -> 3-Oxohexanoyl-CoA + H+ + NADH | cytosol | 1.1.1.35 | WP_043091921.1 or WP_043092737.1 or WP_043095739.1 | -
Acetyl-CoA C-acyltransferase (hexanoyl-CoA) (r) | Acetyl-CoA + Hexanoyl-CoA (n-C6:0CoA) <-> 3-Oxooctanoyl-CoA + CoA | cytosol | 2.3.1.9 | RAB71_RS20740 or WP_043092103.1 or WP_043092714.1 | -
3-hydroxyacyl-CoA dehydrogenase (3-oxooctanoyl-CoA) | 3-Oxooctanoyl-CoA + H+ + NADH <-> (S)-3-Hydroxyoctanoyl-CoA + NAD+ | cytosol | 1.1.1.35 | WP_043092102.1 or WP_043092737.1 | -
3-hydroxyacyl-CoA dehydrogenase (3-oxooctanoyl-CoA) | (S)-3-Hydroxyoctanoyl-CoA + NAD+ -> 3-Oxooctanoyl-CoA + H+ + NADH | cytosol | 1.1.1.35 | WP_043091921.1 or WP_043092737.1 or WP_043095739.1 | -
Acetyl-CoA C-acyltransferase (octanoyl-CoA) (r) | Acetyl-CoA + Octanoyl-CoA (n-C8:0CoA) <-> 3-Oxodecanoyl-CoA + CoA | cytosol | 2.3.1.9 | RAB71_RS20740 or WP_043092103.1 or WP_043092714.1 | -
3-hydroxyacyl-CoA dehydrogenase (3-oxodecanoyl-CoA) | 3-Oxodecanoyl-CoA + H+ + NADH <-> (S)-3-Hydroxydecanoyl-CoA + NAD+ | cytosol | 1.1.1.35 | WP_043092102.1 or WP_043092737.1 | -
3-hydroxyacyl-CoA dehydratase (3-hydroxydecanoyl-CoA) | (S)-3-Hydroxydecanoyl-CoA <-> Trans-Dec-2-enoyl-CoA + H2O | cytosol | 4.2.1.74 | WP_043092102.1 or WP_043092737.1 or WP_043093842.1 or WP_043095165.1 | -
Acyl-CoA dehydrogenase (decanoyl-CoA) | Decanoyl-CoA (n-C10:0CoA) + FAD <-> Trans-Dec-2-enoyl-CoA + FADH2 | cytosol | 1.3.99.3 | WP_017907602.1 or WP_017910880.1 or WP_043091863.1 or WP_043092717.1 | -
3-hydroxyacyl-CoA dehydrogenase (3-oxodecanoyl-CoA) | (S)-3-Hydroxydecanoyl-CoA + NAD+ -> 3-Oxodecanoyl-CoA + H+ + NADH | cytosol | 1.1.1.35 | WP_043091921.1 or WP_043092737.1 or WP_043095739.1 | -
Acetyl-CoA C-acyltransferase (dodecanoyl-CoA) (r) | Acetyl-CoA + Dodecanoyl-CoA (n-C12:0CoA) <-> 3-Oxotetradecanoyl-CoA + CoA | cytosol | 2.3.1.9 | RAB71_RS20740 or WP_043092103.1 or WP_043092714.1 | -
3-hydroxyacyl-CoA dehydrogenase (3-oxotetradecanoyl-CoA) | 3-Oxotetradecanoyl-CoA + H+ + NADH <-> (S)-3-Hydroxytetradecanoyl-CoA + NAD+ | cytosol | 1.1.1.35 | WP_043092102.1 or WP_043092737.1 | -
3-hydroxyacyl-CoA dehydrogenase (3-oxotetradecanoyl-CoA) | (S)-3-Hydroxytetradecanoyl-CoA + NAD+ -> 3-Oxotetradecanoyl-CoA + H+ + NADH | cytosol | 1.1.1.35 | WP_043091921.1 or WP_043092737.1 or WP_043095739.1 | -
Acetyl-CoA C-acyltransferase (tetradecanoyl-CoA) (r) | Acetyl-CoA + Tetradecanoyl-CoA (n-C14:0CoA) <-> 3-Oxohexadecanoyl-CoA + CoA | cytosol | 2.3.1.9 | RAB71_RS20740 or WP_043092103.1 or WP_043092714.1 | -
3-hydroxyacyl-CoA dehydrogenase (3-oxohexadecanoyl-CoA) | 3-Oxohexadecanoyl-CoA + H+ + NADH <-> (S)-3-Hydroxyhexadecanoyl-CoA + NAD+ | cytosol | 1.1.1.35 | WP_043092102.1 or WP_043092737.1 | -
3-hydroxyacyl-CoA dehydrogenase (3-oxohexadecanoyl-CoA) | (S)-3-Hydroxyhexadecanoyl-CoA + NAD+ -> 3-Oxohexadecanoyl-CoA + H+ + NADH | cytosol | 1.1.1.35 | WP_043091921.1 or WP_043092737.1 or WP_043095739.1 | -
Acetyl-CoA acyltransferase (hexadecanoyl-CoA), (r) | 3-Oxooctadecanoyl-CoA + CoA <-> Acetyl-CoA + Palmitoyl-CoA (n-C16:0CoA) | cytosol | - | RAB71_RS20740 or WP_043092714.1 | -
Acetyl-CoA carboxylase | Acetyl-CoA + ATP + Bicarbonate -> ADP + H+ + Malonyl-CoA + Phosphate | cytosol | 6.4.1.2 | accB and accC and WP_017909810.1 and WP_017912020.1 | -
Malonyl-CoA-ACP transacylase | Acyl carrier protein + Malonyl-CoA <-> CoA + Malonyl-[acyl-carrier protein] | cytosol | 2.3.1.86 | WP_043092930.1 | -
Beta-ketoacyl-ACP synthase | Acetyl-ACP + H+ + Malonyl-[acyl-carrier protein] -> Acyl carrier protein + Acetoacetyl-ACP + CO2 | cytosol | 2.3.1.86 | fabF or WP_043091965.1 or WP_043093348.1 or WP_043093438.1 or WP_043095346.1 or WP_043095813.1 | -
Acetyl-CoA ACP transacylase | Acyl carrier protein + Acetyl-CoA <-> Acetyl-ACP + CoA | cytosol | 2.3.1.86 | fabF or WP_043091965.1 or WP_043093348.1 or WP_043093438.1 or WP_043095346.1 or (acpP and WP_017907736.1) or (acpP and WP_043093438.1) | -
Beta-ketoacyl-ACP synthase (2) | Acetyl-CoA + H+ + Malonyl-[acyl-carrier protein] -> Acetoacetyl-ACP + CO2 + CoA | cytosol | 2.3.1.180 | fabF or WP_017907736.1 or WP_043091965.1 or WP_043093438.1 or WP_043095346.1 | -
3-hydroxy-myristoyl-ACP synthesis | Dodecanoyl-ACP (n-C12:0ACP) + 2 H+ + Malonyl-[acyl-carrier protein] + NADPH -> (R)-3-Hydroxytetradecanoyl-[acyl-carrier protein] + Acyl carrier protein + CO2 + NADP+ | cytosol | - | (fabF and WP_043092928.1) or (WP_043092928.1 and WP_043093348.1) | -
Malonyl-ACP decarboxylase | H+ + Malonyl-[acyl-carrier protein] -> Acetyl-ACP + CO2 | cytosol | 4.1.1.87 | fabF or WP_043091965.1 or WP_043093348.1 or WP_043093438.1 or WP_043095346.1 | -
Acetyl-CoA C-acyltransferase (decanoyl-CoA) (r) | 3-Oxododecanoyl-CoA + CoA -> Acetyl-CoA + Decanoyl-CoA (n-C10:0CoA) | cytosol | 2.3.1.9 | RAB71_RS20740 or WP_043092103.1 or WP_043092714.1 | -
CDP-Diacylglycerol pyrophostatase (Ecoli) | H2O + 0.02 CDPdiacylglycerol (E coli) -> CMP + 2 H+ + 0.02 Phosphatidate (E.coli) | cytosol | - | WP_017915649.1 | -
CDP-Diacylglycerol synthetase (Ecoli) | CTP + H+ + 0.02 Phosphatidate (E.coli) <-> Diphosphate + 0.02 CDPdiacylglycerol (E coli) | cytosol | - | WP_017908843.1 | -
3-hydroxyacyl-CoA dehydrogenase (3-oxododecanoyl-CoA) | 3-Oxododecanoyl-CoA + H+ + NADH <-> (S)-3-Hydroxydodecanoyl-CoA + NAD+ | cytosol | 1.1.1.35 | WP_043092102.1 or WP_043092737.1 | -
3-hydroxyacyl-CoA dehydrogenase (3-oxododecanoyl-CoA) | (S)-3-Hydroxydodecanoyl-CoA + NAD+ -> 3-Oxododecanoyl-CoA + H+ + NADH | cytosol | 1.1.1.35 | WP_043091921.1 or WP_043092737.1 or WP_043095739.1 | -
3-hydroxyacyl-CoA dehydrogenase (3-oxooctadecanoyl-CoA), peroxisomal | 3-Oxooctadecanoyl-CoA + H+ + NADH <-> (S)-3-Hydroxyoctadecanoyl-CoA + NAD+ | cytosol | 1.1.1.35 | WP_043092737.1 | -
3-hydroxyacyl-CoA dehydrogenase (3-oxooctadecanoyl-CoA) | (S)-3-Hydroxyoctadecanoyl-CoA + NAD+ -> 3-Oxooctadecanoyl-CoA + H+ + NADH | cytosol | 1.1.1.35 | WP_043092737.1 or WP_043095739.1 | -

Genes: RAB71_RS20740, WP_043092103.1, WP_043092714.1, WP_043094162.1, accB, accC, WP_017909810.1, WP_017912020.1, WP_017907602.1, WP_017910880.1, WP_043091863.1, WP_043092717.1, fabF, WP_043091965.1, WP_043093348.1, WP_043093438.1, WP_043095346.1, acpP, WP_017907736.1, WP_017915649.1, WP_043095165.1, WP_043095739.1, WP_017908843.1, WP_043092102.1, WP_043092737.1, WP_043093842.1, WP_043091921.1, WP_043095813.1, WP_043092928.1, WP_043092930.1